Tryptophan metabolism - Thalassospira xiamenensis
KEGG pathway txi00380
Organism: Thalassospira xiamenensis (Prokaryotes > Bacteria > Alphaproteobacteria > Thalassospira)
The steps and any description are KEGG's general ones. This genome's genes are matched to them by orthology.
Class: Metabolism > Amino acid metabolism

## Reactions
- L-Tryptophan => L-Formylkynurenine. L-Tryptophan + Oxygen <=> L-Formylkynurenine (R00678, EC 1.13.11.11). Catalysed by tryptophan 2,3-dioxygenase: TH3_14025.
- L-Formylkynurenine => L-Kynurenine. L-Formylkynurenine + H2O <=> Formate + L-Kynurenine (R01959, EC 3.5.1.9). Catalysed by arylformamidase: TH3_10945, TH3_14065.
- 3-Hydroxy-L-kynurenine => 3-Hydroxyanthranilate. 3-Hydroxy-L-kynurenine + H2O <=> 3-Hydroxyanthranilate + L-Alanine (R02668, EC 3.7.1.3). Catalysed by kynureninase: TH3_14030.
- 3-Hydroxyanthranilate => Cinnavalininate. 2 3-Hydroxyanthranilate + 4 Oxygen <=> Cinnavalininate + 2 Superoxide + 2 Hydrogen peroxide + 2 H+ (R02670, EC 1.11.1.21). Catalysed by catalase-peroxidase: TH3_01005.
- Indole-3-acetaldehyde => Indole-3-acetate. Indole-3-acetaldehyde + NAD+ + H2O <=> Indole-3-acetate + NADH + H+ (R02678, EC 1.2.1.3). Catalysed by aldehyde dehydrogenase (NAD+): TH3_17320, TH3_10130.
- L-Formylkynurenine => Formylanthranilate. L-Formylkynurenine + H2O <=> Formylanthranilate + L-Alanine (R03936, EC 3.7.1.3). Catalysed by kynureninase: TH3_14030.
- Formylanthranilate => Anthranilate. Formylanthranilate + H2O <=> Formate + Anthranilate (R00988, EC 3.5.1.9). Catalysed by arylformamidase: TH3_10945, TH3_14065.
- L-Kynurenine => Anthranilate. L-Kynurenine + H2O <=> Anthranilate + L-Alanine (R00987, EC 3.7.1.3). Catalysed by kynureninase: TH3_14030.
- 2-Oxoadipate => Glutaryl-CoA. 2-Oxoadipate + CoA + NAD+ <=> Glutaryl-CoA + CO2 + NADH + H+ (R01933, EC 1.2.1.-). Catalysed by dihydrolipoyl dehydrogenase: TH3_01280, TH3_10310; 2-oxoglutarate dehydrogenase E2 component (dihydrolipoamide succinyltransferase): TH3_01285.
- Glutaryl-CoA => Crotonoyl-CoA. Glutaryl-CoA + Electron-transferring flavoprotein <=> Crotonoyl-CoA + Reduced electron-transferring flavoprotein + CO2 (R02488, EC 1.3.8.6). Catalysed by glutaryl-CoA dehydrogenase: TH3_17000.
- Crotonoyl-CoA => (S)-3-Hydroxybutanoyl-CoA. (S)-3-Hydroxybutanoyl-CoA <=> Crotonoyl-CoA + H2O (R03026, EC 4.2.1.17). Catalysed by enoyl-CoA hydratase: TH3_20885.
- Acetoacetyl-CoA => Acetyl-CoA. 2 Acetyl-CoA <=> CoA + Acetoacetyl-CoA (R00238, EC 2.3.1.9). Catalysed by acetyl-CoA C-acetyltransferase: TH3_16740, TH3_18540.
- 5-Hydroxy-N-formylkynurenine => 5-Hydroxykynurenine. 5-Hydroxy-N-formylkynurenine + H2O <=> 5-Hydroxykynurenine + Formate (R04911, EC 3.5.1.9). Catalysed by arylformamidase: TH3_10945, TH3_14065.
- 5-Hydroxyindoleacetaldehyde => 5-Hydroxyindoleacetate. 5-Hydroxyindoleacetaldehyde + NAD+ + H2O <=> 5-Hydroxyindoleacetate + H+ + NADH (R04903, EC 1.2.1.3). Catalysed by aldehyde dehydrogenase (NAD+): TH3_17320, TH3_10130.
